3-deoxy-D-manno-octulosonate biosynthesis in Billgrantia montanilacus

Class: Carbohydrate biosynthesis. Proteins placed by automatic annotation (unreviewed entries).

Sub-pathway: 3-deoxy-D-manno-octulosonate from D-ribulose 5-phosphate
Step 2 of 3: 3-deoxy-8-phosphooctulonate synthase (EC 2.5.1.55). Genes: kdsA (DU505_11775, A0A368TYB5)
  D-arabinose 5-phosphate + phosphoenolpyruvate + H2O = 3-deoxy-alpha-D-manno-2-octulosonate-8-phosphate + phosphate [RHEA:14053]
